Pathway: Novobiocin biosynthesis - Saccharothrix espanaensis
KEGG pathway sesp00401
Organism: Saccharothrix espanaensis (Prokaryotes > Bacteria > Actinomycetota > Saccharothrix)
Projected from a reference pathway through KEGG orthologs, so not all of it need apply to this organism.
Class: Metabolism > Biosynthesis of other secondary metabolites

## Reactions
- L-Tyrosine <=> 3-(4-Hydroxyphenyl)pyruvate. L-Tyrosine + 2-Oxoglutarate <=> 3-(4-Hydroxyphenyl)pyruvate + L-Glutamate (R00734, EC 2.6.1.1, 2.6.1.9). Catalysed by aspartate aminotransferase: aspC (BN6_79710); histidinol-phosphate aminotransferase: hisC1 (BN6_01860), BN6_09630, hisC3 (BN6_68610).
- Prephenate => 3-(4-Hydroxyphenyl)pyruvate. Prephenate + NAD+ <=> 3-(4-Hydroxyphenyl)pyruvate + CO2 + NADH + H+ (R01728, EC 1.3.1.12). Catalysed by prephenate dehydrogenase: BN6_02220.
